A KEGG organism pathway
Organism: Megalopta genalis (Eukaryotes > Animals > Insects > Hymenoptera)
Derived from the reference map by orthology, which does not show that the pathway is active here.

[Interactions and regulation (reference wiring, genes placed by orthology)]
  117222504 [CALM] group (117222504 [CALM], 117222521 [CALM], 117223026 [CALM], 117227397 [CALM]) binds ninaC/117219117 [MYO3].
  ninaC/117219117 [MYO3] binds 117218341 [ACTB_G1] group (117218341 [ACTB_G1], 117218342 [ACTB_G1], 117218343 [ACTB_G1], 117224629 [ACTB_G1], 117227556 [ACTB_G1]).
  Arr2 binds ninaC/117219117 [MYO3].
  Galphaq/Gbeta76C/Ggamma30A activates Plc21C/117227768 [PLCB]/117227987 [PLCB].
  Plc21C/117227768 [PLCB]/117227987 [PLCB] activates Diacylglycerol and D-myo-Inositol 1,4,5-trisphosphate.
  Diacylglycerol activates Pkc53E.
  Pkc53E activates Trpgamma/trp by phosphorylation.
  D-myo-Inositol 1,4,5-trisphosphate activates 117229669 [ITPR1].
  CaMKII inhibits Arr2 by phosphorylation.
  Arachidonate activates Trpgamma/trp.
  Calcium cation activates Pkc53E.
  Calcium cation binds 117222504 [CALM] group.
  Arr2 changes state to Arr2.
  Calcium cation acts indirectly on Trpgamma/trp.

[Genes]
  Galphaq (117225875): G protein alpha q subunit isoform X1 [K04634]
  Gbeta76C (117226809): guanine nucleotide-binding protein subunit beta-2 [K07972]
  Ggamma30A (117222758): guanine nucleotide-binding protein subunit gamma-e [K04547]
  Plc21C (117226576): 1-phosphatidylinositol 4,5-bisphosphate phosphodiesterase classes I and II isoform X1 [K05858; EC 3.1.4.11]
  117227768: 1-phosphatidylinositol 4,5-bisphosphate phosphodiesterase-like isoform X1 [K05858; EC 3.1.4.11]
  117227987: 1-phosphatidylinositol 4,5-bisphosphate phosphodiesterase-like [K05858; EC 3.1.4.11]
  Trpgamma (117225002): transient receptor potential-gamma protein isoform X1 [K04967]
  trp (117227365): transient receptor potential protein isoform X1 [K04967]
  trpl (117222060): transient-receptor-potential-like protein [K13803]
  Pkc53E (117229893): protein kinase C, brain isozyme isoform X1 [K02677; EC 2.7.11.13]
  117222504: calmodulin-2/4-like [K02183]
  117222521: calmodulin-alpha-like [K02183]
  117223026: calmodulin-like protein 4 [K02183]
  117227397: calmodulin [K02183]
  117219117: myosin-IIIb-like isoform X1 [K08834; EC 2.7.11.1]
  ninaC (117221802): neither inactivation nor afterpotential protein C isoform X1 [K08834; EC 2.7.11.1]
  117218341: actin, clone 205-like isoform X1 [K05692]
  117218342: actin, muscle isoform X1 [K05692]
  117218343: actin, clone 205-like [K05692]
  117224629: actin-5C [K05692]
  117227556: actin, clone 403-like [K05692]
  Arr2 (117220234): arrestin homolog [K13805]
  117229669: inositol 1,4,5-trisphosphate receptor isoform X1 [K04958]
  Gprk1 (117220029): G protein-coupled receptor kinase 1 isoform X1 [K00910; EC 2.7.11.15]
  CaMKII (117226512): calcium/calmodulin-dependent protein kinase type II delta chain isoform X1 [K04515; EC 2.7.11.17]
  117222871: sn1-specific diacylglycerol lipase beta-like [K13806; EC 3.1.1.116]
  inaE (117225849): sn1-specific diacylglycerol lipase alpha isoform X1 [K13806; EC 3.1.1.116]

Name of this pathway: Phototransduction - fly - Megalopta genalis
KEGG pathway mgen04745
Class: Organismal Systems > Sensory system
